L-phenylalanine biosynthesis in Nocardiopsis alborubida

Class: Amino-acid biosynthesis. Proteins placed by automatic annotation (unreviewed entries).

Sub-pathway: phenylpyruvate from prephenate
Step 1 of 1: prephenate dehydratase (EC 4.2.1.51). Genes: pheA (HGB44_28300, A0A7X6RTB1)
  prephenate + H(+) = 3-phenylpyruvate + CO2 + H2O [RHEA:21648]
